# Degradation of flavonoids - Bradyrhizobium vignae
KEGG pathway bvz00946
Organism: Bradyrhizobium vignae (Prokaryotes > Bacteria > Alphaproteobacteria > Bradyrhizobium)
Projected from a reference pathway through KEGG orthologs, so not all of it need apply to this organism.
Class: Metabolism > Biosynthesis of other secondary metabolites

[Reactions]
* Daidzin => Daidzein. Daidzin + H2O <=> Daidzein + beta-D-Glucose (R13051, EC 3.2.1.21). Catalysed by beta-glucosidase: bglA (BRAD3257_2970).
* Genistin => Genistein. Genistin + H2O <=> Genistein + beta-D-Glucose (R13052, EC 3.2.1.21). Catalysed by beta-glucosidase: bglA.
* Isoquercitrin => Quercetin. Isoquercitrin + H2O <=> Quercetin + beta-D-Glucose (R13065, EC 3.2.1.21). Catalysed by beta-glucosidase: bglA.
* Naringenin 7-O-beta-D-glucoside => Naringenin. Naringenin 7-O-beta-D-glucoside + H2O <=> Naringenin + beta-D-Glucose (R13081, EC 3.2.1.21). Catalysed by beta-glucosidase: bglA.
